One subsystem of Lelliottia_amnigena_S4_bc4_testmultiplegenomes (TheMEMOLab/SalmonMicrobialGenomeAtlas_SMGA), a genome-scale metabolic model of Lelliottia amnigena: 23 reactions and 20 genes.

1. 4-amino-4-deoxychorismate synthase, EC 2.6.1.85
   chorismate + L-glutamine => 4-amino-4-deoxychorismate + L-glutamate  (cytosol)
   Genes: Lelliottia_amnigena_S4_bc4__testmultiplegenomes.RAST.CDS.1979 or Lelliottia_amnigena_S4_bc4__testmultiplegenomes.RAST.CDS.399

2. 4-aminobenzoate synthase, EC 4.1.3.38
   4-amino-4-deoxychorismate => 4-Aminobenzoate + H+ + Pyruvate  (cytosol)
   Genes: Lelliottia_amnigena_S4_bc4__testmultiplegenomes.RAST.CDS.4012

3. dihydropteroate synthase
   2-Amino-4-hydroxy-6-hydroxymethyl-7,8-dihydropteridine + 4-Aminobenzoate => Dihydropteroate + H2O  (cytosol)
   Genes: Lelliottia_amnigena_S4_bc4__testmultiplegenomes.RAST.CDS.1786 or Lelliottia_amnigena_S4_bc4__testmultiplegenomes.RAST.CDS.3149

4. dihydrofolate synthase, EC 6.3.2.12, 6.3.2.17
   ATP + Dihydropteroate + L-glutamate => ADP + 7,8-Dihydrofolate + H+ + phosphate  (cytosol)
   Genes: (Lelliottia_amnigena_S4_bc4__testmultiplegenomes.RAST.CDS.978 or Lelliottia_amnigena_S4_bc4__testmultiplegenomes.RAST.CDS.977) and (Lelliottia_amnigena_S4_bc4__testmultiplegenomes.RAST.CDS.978 or Lelliottia_amnigena_S4_bc4__testmultiplegenomes.RAST.CDS.977)

5. dihydrofolate reductase
   7,8-Dihydrofolate + NADP+ <=> Folate + NADPH  (cytosol)
   Genes: Lelliottia_amnigena_S4_bc4__testmultiplegenomes.RAST.CDS.4313 or Lelliottia_amnigena_S4_bc4__testmultiplegenomes.RAST.CDS.3057

6. Dihydrofolate Reductase, EC 1.5.1.3
   7,8-Dihydrofolate + H+ + NADPH <=> NADP+ + 5,6,7,8-Tetrahydrofolate  (cytosol)
   Genes: Lelliottia_amnigena_S4_bc4__testmultiplegenomes.RAST.CDS.4313 or Lelliottia_amnigena_S4_bc4__testmultiplegenomes.RAST.CDS.3057

7. rxn03005
   N2-Formyl-N1-(5-phospho-D-ribosyl)glycinamide + 2 H+ + 5,6,7,8-Tetrahydrofolate <=> N1-(5-Phospho-D-ribosyl)glycinamide + H2O + 5,10-Methenyltetrahydrofolate  (cytosol)
   Genes: Lelliottia_amnigena_S4_bc4__testmultiplegenomes.RAST.CDS.1080

8. aminomethyltransferase
   5-formyltetrahydrofolate(2-) + H+ <=> H2O + 5,10-Methenyltetrahydrofolate  (cytosol)
   Genes: Lelliottia_amnigena_S4_bc4__testmultiplegenomes.RAST.CDS.1126

9. Methenyltetrahydrofolate Cyclohydrolase, EC 1.5.1.15, 3.5.4.9
   H2O + 5,10-Methenyltetrahydrofolate <=> 10-Formyltetrahydrofolate + H+  (cytosol)
   Genes: Lelliottia_amnigena_S4_bc4__testmultiplegenomes.RAST.CDS.3426

10. Folylpolyglutamate Synthetase (10Fthf)
   10-Formyltetrahydrofolate + ATP + 4 L-glutamate => 10-formyltetrahydrofolate-[Glu](5) + ADP + 3 H2O + H+ + phosphate  (cytosol)
   Genes: (Lelliottia_amnigena_S4_bc4__testmultiplegenomes.RAST.CDS.977 or Lelliottia_amnigena_S4_bc4__testmultiplegenomes.RAST.CDS.978) and (Lelliottia_amnigena_S4_bc4__testmultiplegenomes.RAST.CDS.977 or Lelliottia_amnigena_S4_bc4__testmultiplegenomes.RAST.CDS.978)

11. formyltetrahydrofolate deformylase, EC 3.5.1.10
   10-Formyltetrahydrofolate + H2O => Formate + H+ + 5,6,7,8-Tetrahydrofolate  (cytosol)
   Genes: Lelliottia_amnigena_S4_bc4__testmultiplegenomes.RAST.CDS.321

12. Methylenetetrahydrofolate Dehydrogenase (NADP), EC 1.5.1.5
   5,10-Methylenetetrahydrofolate + NADP+ <=> 5,10-Methenyltetrahydrofolate + NADPH  (cytosol)
   Genes: Lelliottia_amnigena_S4_bc4__testmultiplegenomes.RAST.CDS.3426

13. dihydropteroate synthase, EC 2.5.1.15
   2-Amino-4-hydroxy-6-hydroxymethyl-7,8-dihydropteridine diphosphate + 4-Aminobenzoate => Dihydropteroate + Diphosphate  (cytosol)
   Genes: Lelliottia_amnigena_S4_bc4__testmultiplegenomes.RAST.CDS.1786 or Lelliottia_amnigena_S4_bc4__testmultiplegenomes.RAST.CDS.3149

14. alkaline phosphatase (Dihydroneopterin), EC 3.1.3.1
   7,8-dihydroneopterin 3-triphosphate(4-) + 3 H2O => Dihydroneopterin + 2 H+ + 3 phosphate  (cytosol)
   Genes: Lelliottia_amnigena_S4_bc4__testmultiplegenomes.RAST.CDS.3278

15. dihydroneopterin aldolase
   Dihydroneopterin => 2-Amino-4-hydroxy-6-hydroxymethyl-7,8-dihydropteridine + glycolaldehyde  (cytosol)
   Genes: Lelliottia_amnigena_S4_bc4__testmultiplegenomes.RAST.CDS.1662

16. 2-amino-4-hydroxy-6-hydroxymethyldihydropteridine diphosphokinase
   2-Amino-4-hydroxy-6-hydroxymethyl-7,8-dihydropteridine + ATP => 2-Amino-4-hydroxy-6-hydroxymethyl-7,8-dihydropteridine diphosphate + AMP + H+  (cytosol)
   Genes: Lelliottia_amnigena_S4_bc4__testmultiplegenomes.RAST.CDS.3149

17. Dihydroneopterin triphosphate pyrophosphatase, EC 3.6.1.67
   7,8-dihydroneopterin 3-triphosphate(4-) + H2O => Dihydroneopterin monophosphate + H+ + Diphosphate  (cytosol)
   Genes: Lelliottia_amnigena_S4_bc4__testmultiplegenomes.RAST.CDS.455

18. 5-Formethyltetrahydrofolate Cyclo-Ligase, EC 6.3.3.2
   5-formyltetrahydrofolate(2-) + ATP => ADP + 5,10-Methenyltetrahydrofolate + phosphate  (cytosol)
   Genes: Lelliottia_amnigena_S4_bc4__testmultiplegenomes.RAST.CDS.1497

19. methylenetetrahydrofolate reductase NADPH2
   5-Methyltetrahydrofolate + NADP+ <=> 2 H+ + 5,10-Methylenetetrahydrofolate + NADPH  (cytosol)
   Genes: Lelliottia_amnigena_S4_bc4__testmultiplegenomes.RAST.CDS.2250

20. GTP 7, 8-8, 9-Dihydrolase, EC 3.5.4.16
   GTP + H2O => Formamidopyrimidine nucleoside triphosphate  (cytosol)
   Genes: Lelliottia_amnigena_S4_bc4__testmultiplegenomes.RAST.CDS.853

21. Formamidopyrimidine Nucleoside Triphosphate 7, 8-8, 9-Dihydrolase, EC 3.5.4.16
   Formamidopyrimidine nucleoside triphosphate + H2O => 2,5-Diaminopyrimidine nucleoside triphosphate + Formate + H+  (cytosol)
   Genes: Lelliottia_amnigena_S4_bc4__testmultiplegenomes.RAST.CDS.853

22. GTP 7, 8-8, 9-Dihydrolase, EC 3.5.4.16
   2,5-Diaminopyrimidine nucleoside triphosphate => 2,5-Diamino-6-(5-triphosphoryl-3,4-trihydroxy-2-oxopentyl)- amino-4-oxopyrimidine  (cytosol)
   Genes: Lelliottia_amnigena_S4_bc4__testmultiplegenomes.RAST.CDS.853

23. 2-Amino-4-Hydroxy-6- (Erythro-1, 2, 3-Trihydroxypropyl) Dihydropteridine Triphosphate 7, 8-8, 9-Dihydrolase, EC 3.5.4.16
   7,8-dihydroneopterin 3-triphosphate(4-) + H2O => 2,5-Diamino-6-(5-triphosphoryl-3,4-trihydroxy-2-oxopentyl)- amino-4-oxopyrimidine  (cytosol)
   Genes: Lelliottia_amnigena_S4_bc4__testmultiplegenomes.RAST.CDS.3627 or Lelliottia_amnigena_S4_bc4__testmultiplegenomes.RAST.CDS.853

Subsystem: Folate metabolism